Riboflavin/FAD biosynthesis in Chitinophaga agri H33E-04

Genome GCF_010093065.1 (Bacteroidota); 8 of 12 orthologous groups present.

- ribA, GTP cyclohydrolase II (COG0807; EC 3.5.4.25): GWR21_RS09885 (WP_162331579.1, 400 aa)
  GTP + 4 H2O = 2,5-diamino-6-hydroxy-4-(5-phosphoribosylamino)-pyrimidine + formate + 2 phosphate + 3 H(+)
- ArfB, 2-amino-5-formylamino-6-ribosylaminopyrimidin-4-one 5'-monophosphate deformylase (COG1402; EC 3.5.1.102): GWR21_RS13095 (WP_162332178.1, 267 aa)
  2-amino-5-formylamino-6-(5-phospho-D-ribosylamino)pyrimidin-4(3H)-one + H2O = 2,5-diamino-6-(1-D-ribosylamino)pyrimidin-4(3H)-one 5'-phosphate + formate + H(+)
- RibD1, Diaminohydroxyphosphoribosylaminopyrimidine deaminase (COG0117; EC 3.5.4.26): GWR21_RS26400 (WP_162334708.1, 353 aa)
  2,5-diamino-6-hydroxy-4-(5-phosphoribosylamino)-pyrimidine + H2O + H(+) = 5-amino-6-(5-phospho-D-ribosylamino)uracil + NH4(+)
- RibD2, 5-amino-6-(5-phosphoribosylamino)uracil reductase (COG1985; EC 1.1.1.193): GWR21_RS26400 (WP_162334708.1, 353 aa)
  5-amino-6-(5-phospho-D-ribitylamino)uracil + NADP(+) = 5-amino-6-(5-phospho-D-ribosylamino)uracil + NADPH + H(+)
- RibB, 3,4-dihydroxy-2-butanone 4-phosphate synthase (COG0108; EC 4.1.99.12): GWR21_RS09885 (WP_162331579.1, 400 aa)
  D-ribulose 5-phosphate = (2S)-2-hydroxy-3-oxobutyl phosphate + formate + H(+)
- RibE, 6,7-dimethyl-8-ribityllumazine synthase (COG0054; EC 2.5.1.78): GWR21_RS07890 (WP_162331202.1, 163 aa)
  (2S)-2-hydroxy-3-oxobutyl phosphate + 5-amino-6-(D-ribitylamino)uracil = 6,7-dimethyl-8-(1-D-ribityl)lumazine + phosphate + 2 H2O + H(+)
- RibC, Riboflavin synthase (COG0307; EC 2.5.1.9): GWR21_RS23910 (WP_162334154.1, 196 aa)
  2 6,7-dimethyl-8-(1-D-ribityl)lumazine + H(+) = 5-amino-6-(D-ribitylamino)uracil + riboflavin
- RibF1, FAD synthase (COG0196; EC 2.7.7.2): GWR21_RS12100 (WP_162332006.1, 311 aa)
  FMN + ATP + H(+) = FAD + diphosphate
Not found in this genome: gch3 (COG2429), RibCA (COG1731), RifK (COG1339), RibL (COG0615)
